Pathway: Mycolic acid biosynthesis - Glycocaulis alkaliphilus
KEGG pathway gak00074
Organism: Glycocaulis alkaliphilus (Prokaryotes > Bacteria > Alphaproteobacteria > Glycocaulis)
Derived from the reference map by orthology, which does not show that the pathway is active here.
Only part of this genome's gene assignments is listed here.
Class: Metabolism > Lipid metabolism

Mycolic acids are alpha-alkyl, beta-hydroxy long-chain fatty acids, which are essential components of the cell walls of mycobacteria and related bacteria such as Nocardia and Rhodococcus. The structures of mycolic acids are composed of a meromycolic chain and an alpha-branch. Functional groups and carbon chain lengths vary depending on the genus, species and strain levels of bacteria. Corynebacteria also synthesize mycolic acids, called corynomycolic acids, which are shorter and less modified than mycobacterial mycolic acids. In mycobacteria, the biosynthetic pathway starts with de novo synthesis and elongation of fatty acids by FAS I and FAS II, respectively. FAS II products undergo further elongation, desaturation and modification to produce meromycolic acids, while carboxylation of very-long-chain acyl-CoA further elongated by FAS I yields carboxyacyl-CoA (alpha-branch). Mycolic beta-ketoester formed by condensation of the activated meromycolic chain and the carboxylated acyl chain, upon reduction, leads to the mature mycolate, TMM (trehalose monomycolate). Mycolyltransferase (Ag85) then catalyzes the transfer of a mycolate from TMM to the cell wall arabinogalactan and to other TMMs to form mAGP and TDM (trehalose dimycolate), respectively.

Reactions:
* Malonyl-CoA + Acyl-carrier protein => Malonyl-[acyl-carrier protein]. Malonyl-CoA + Acyl-carrier protein <=> CoA + Malonyl-[acyl-carrier protein] (R01626, EC 2.3.1.39). Catalysed by [acyl-carrier-protein] S-malonyltransferase: X907_0811.
* Apo-[acyl-carrier protein] => Acyl-carrier protein. CoA + Apo-[acyl-carrier protein] <=> Adenosine 3',5'-bisphosphate + Acyl-carrier protein (R01625, EC 2.7.8.7). Catalysed by holo-[acyl-carrier protein] synthase: X907_1694.
